Clusters of the STRING functional association network
Organism: Lechevalieria fradiae

Mixed, incl. Sulfuric ester hydrolase activity, and Histidine kinase: SDF75854.1 (Hypothetical protein); SDF75879.1 (Hypothetical protein); SDF75888.1 (YtkA-like); SDF75913.1 (Hypothetical protein); SDF75937.1 (Signal transduction histidine kinase); SDF75951.1 (DNA-binding response regulator, NarL/FixJ family, contains REC and HTH)
Mixed, incl. Protein of unknown function (DUF4239), and Cytochrome cd1-nitrite reductase-like, haem d1 domain superfamily: SDG99353.1 (Zn-dependent protease with chaperone function); SDH12953.1 (Protein of unknown function); SDH12974.1 (Hypothetical protein); SDH38487.1 (Dehydratase); SDH54647.1 (Predicted membrane protein)
Schlafen group 3-like, DNA/RNA helicase domain, and Protein of unknown function (DUF2398): SDG22037.1 (Hypothetical protein); SDG22057.1 (Hypothetical protein); SDG22082.1 (TIGR02677 family protein); SDG22095.1 (TIGR02678 family protein); SDG22119.1 (TIGR02680 family protein)
Mixed, incl. Pentapeptide repeats (9 copies), and S-adenosyl methyltransferase: SDF59403.1 (Pentapeptide repeat-containing protein); SDF59421.1 (Hypothetical protein); SDF59438.1 (S-adenosyl methyltransferase); SDF59503.1 (Protein of unknown function); SDF59523.1 (Hypothetical protein)
Mostly uncharacterized, incl. Glycosyl transferases group 1, and GTPase regulator activity: SDF30608.1 (Hypothetical protein); SDF30744.1 (Hypothetical protein); SDF42224.1 (PucR C-terminal helix-turn-helix domain-containing protein); SDF64557.1 (Hypothetical protein); SDF92471.1 (Hypothetical protein); SDF97378.1 (Hypothetical protein); SDG10326.1 (Hypothetical protein); SDG24684.1 (Lysophospholipase, alpha-beta hydrolase superfamily); SDG26025.1 (Hypothetical protein); SDG26050.1 (Hypothetical protein); SDG26066.1 (Hypothetical protein); SDG26081.1 (L-amino acid N-acyltransferase YncA); SDG26100.1 (Hypothetical protein); SDG33724.1 (Hypothetical protein); SDG58295.1 (Hypothetical protein); SDG58351.1 (NACHT domain-containing protein); SDG61483.1 (Hypothetical glycosyl hydrolase family 15); SDG71210.1 (RNA polymerase sigma-70 factor, ECF subfamily); SDH12259.1 (Hypothetical protein); SDH24574.1 (GAF domain-containing protein); SDH61814.1 (Glycosyl transferases group 1)
Mostly uncharacterized, incl. Glycosyl transferases group 1, and Purine nucleosidase activity: SDF30744.1 (Hypothetical protein); SDF64557.1 (Hypothetical protein); SDF97378.1 (Hypothetical protein); SDG24684.1 (Lysophospholipase, alpha-beta hydrolase superfamily); SDG33724.1 (Hypothetical protein); SDG58295.1 (Hypothetical protein); SDG58351.1 (NACHT domain-containing protein); SDG61483.1 (Hypothetical glycosyl hydrolase family 15); SDH12259.1 (Hypothetical protein); SDH24574.1 (GAF domain-containing protein); SDH61814.1 (Glycosyl transferases group 1)
Mixed, incl. Glycosyl transferases group 1, and Purine nucleosidase activity: SDF97378.1 (Hypothetical protein); SDG24684.1 (Lysophospholipase, alpha-beta hydrolase superfamily); SDG33724.1 (Hypothetical protein); SDG58351.1 (NACHT domain-containing protein); SDH24574.1 (GAF domain-containing protein); SDH61814.1 (Glycosyl transferases group 1)
Mixed, incl. Hypothetical glycosyl hydrolase family 15, and Metalloexopeptidase activity: SDF30744.1 (Hypothetical protein); SDF64557.1 (Hypothetical protein); SDG58295.1 (Hypothetical protein); SDG61483.1 (Hypothetical glycosyl hydrolase family 15); SDH12259.1 (Hypothetical protein)
Mixed, incl. GTPase regulator activity, and Acetyltransferase (GNAT) family: SDF30608.1 (Hypothetical protein); SDG26025.1 (Hypothetical protein); SDG26050.1 (Hypothetical protein); SDG26066.1 (Hypothetical protein); SDG26081.1 (L-amino acid N-acyltransferase YncA); SDG26100.1 (Hypothetical protein)
Mixed, incl. Domain of unknown function (DUF4135), and ABC transporter transmembrane region: SDG66137.1 (Hypothetical protein); SDG66154.1 (ATP-binding cassette, subfamily B); SDG66170.1 (Transcriptional regulator, TetR family); SDG66191.1 (Hypothetical protein); SDG66203.1 (Type 2 lantibiotic biosynthesis protein LanM)
Mixed, incl. Acyl-CoA dehydrogenase/oxidase C-terminal, and HTH-type transcriptional repressor KstR2, C-terminal: SDG64323.1 (Transcriptional regulator, TetR family); SDG64347.1 (acetyl-CoA C-acetyltransferase); SDG64192.1 (Hypothetical protein); SDG64207.1 (Hypothetical protein); SDG64226.1 (Hypothetical protein); SDG64239.1 (Acyl-CoA dehydrogenase); SDG64261.1 (enoyl-CoA hydratase); SDG64280.1 (Acyl-CoA synthetase (AMP-forming)/AMP-acid ligase II); SDG64295.1 (Acyl-CoA dehydrogenase); SDG64311.1 (3-oxoacyl-[acyl-carrier protein] reductase)
Mostly uncharacterized, incl. Tetratricopeptide-like helical domain superfamily, and Toll/interleukin-1 receptor homology (TIR) domain: SDF36647.1 (Protein of unknown function); SDF37851.1 (Hypothetical protein); SDF40133.1 (Asp-tRNAAsn/Glu-tRNAGln amidotransferase A subunit); SDF31569.1 (Lecithin:cholesterol acyltransferase); SDF31589.1 (Hypothetical protein); SDF32337.1 (Protein of unknown function); SDF59664.1 (Hypothetical protein); SDF59686.1 (Hypothetical protein); SDF61517.1 (Hypothetical protein); SDF64191.1 (Hypothetical protein); SDF77882.1 (AAA domain-containing protein); SDF77899.1 (Hypothetical protein); SDF80073.1 (Hypothetical protein); SDF94076.1 (Uncharacterized membrane protein YdjX, TVP38/TMEM64 family, SNARE-asso); SDF95674.1 (DNA-binding transcriptional activator of the SARP family); SDF96451.1 (CHAT domain-containing protein); SDG05854.1 (Esterase PHB depolymerase); SDG09729.1 (Hypothetical protein); SDG09756.1 (Peptidase family S41); SDG12863.1 (Transcriptional activator domain-containing protein); SDG20340.1 (Hypothetical protein); SDG17202.1 (Hypothetical protein); SDG30642.1 (Hypothetical protein); SDG30667.1 (Hypothetical protein); SDG46261.1 (DNA-binding transcriptional activator of the SARP family); SDG47341.1 (ATP-, maltotriose-and DNA-dependent transcriptional regulator MalT); SDG67217.1 (Phage-related replication protein YjqB, UPF0714/DUF867 family); SDG67479.1 (Hypothetical protein); SDG92040.1 (Hypothetical protein); SDG92744.1 (Hypothetical protein); SDG94112.1 (Hypothetical protein); SDG94221.1 (Helicase conserved C-terminal domain-containing protein); SDG89628.1 (TIR domain-containing protein); SDG98978.1 (Uncharacterized conserved protein YndB, AHSA1/START domain); SDG97602.1 (Hypothetical protein); SDH04166.1 (Lipopolysaccharide kinase (Kdo/WaaP) family protein); SDH05354.1 (Hypothetical protein); SDH05388.1 (Regulatory protein, luxR family); SDH06023.1 (Hypothetical protein); SDH17299.1 (Hypothetical protein); SDH17322.1 (Hypothetical protein); SDH17348.1 (Predicted arabinose efflux permease, MFS family); SDH23397.1 (Protein of unknown function); SDH37488.1 (Tetratricopeptide repeat-containing protein); SDH43166.1 (Hypothetical protein); SDH58853.1 (Hypothetical protein); SDH61990.1 (Hypothetical protein); SDH62016.1 (Hypothetical protein); SDH62038.1 (Predicted ATPase)
Mixed, incl. Tetratricopeptide-like helical domain superfamily, and Toll/interleukin-1 receptor homology (TIR) domain: SDF36647.1 (Protein of unknown function); SDF37851.1 (Hypothetical protein); SDF40133.1 (Asp-tRNAAsn/Glu-tRNAGln amidotransferase A subunit); SDF31569.1 (Lecithin:cholesterol acyltransferase); SDF31589.1 (Hypothetical protein); SDF32337.1 (Protein of unknown function); SDF59664.1 (Hypothetical protein); SDF59686.1 (Hypothetical protein); SDF61517.1 (Hypothetical protein); SDF64191.1 (Hypothetical protein); SDF80073.1 (Hypothetical protein); SDF94076.1 (Uncharacterized membrane protein YdjX, TVP38/TMEM64 family, SNARE-asso); SDF95674.1 (DNA-binding transcriptional activator of the SARP family); SDF96451.1 (CHAT domain-containing protein); SDG09729.1 (Hypothetical protein); SDG09756.1 (Peptidase family S41); SDG12863.1 (Transcriptional activator domain-containing protein); SDG20340.1 (Hypothetical protein); SDG17202.1 (Hypothetical protein); SDG30642.1 (Hypothetical protein); SDG30667.1 (Hypothetical protein); SDG46261.1 (DNA-binding transcriptional activator of the SARP family); SDG47341.1 (ATP-, maltotriose-and DNA-dependent transcriptional regulator MalT); SDG67217.1 (Phage-related replication protein YjqB, UPF0714/DUF867 family); SDG67479.1 (Hypothetical protein); SDG92040.1 (Hypothetical protein); SDG92744.1 (Hypothetical protein); SDG94112.1 (Hypothetical protein); SDG94221.1 (Helicase conserved C-terminal domain-containing protein); SDG89628.1 (TIR domain-containing protein); SDG98978.1 (Uncharacterized conserved protein YndB, AHSA1/START domain); SDG97602.1 (Hypothetical protein); SDH04166.1 (Lipopolysaccharide kinase (Kdo/WaaP) family protein); SDH05354.1 (Hypothetical protein); SDH05388.1 (Regulatory protein, luxR family); SDH06023.1 (Hypothetical protein); SDH23397.1 (Protein of unknown function); SDH37488.1 (Tetratricopeptide repeat-containing protein); SDH43166.1 (Hypothetical protein); SDH58853.1 (Hypothetical protein); SDH61990.1 (Hypothetical protein); SDH62016.1 (Hypothetical protein); SDH62038.1 (Predicted ATPase)
Mixed, incl. Tetratricopeptide-like helical domain superfamily, and Toll/interleukin-1 receptor homology (TIR) domain: SDF36647.1 (Protein of unknown function); SDF37851.1 (Hypothetical protein); SDF40133.1 (Asp-tRNAAsn/Glu-tRNAGln amidotransferase A subunit); SDF31569.1 (Lecithin:cholesterol acyltransferase); SDF31589.1 (Hypothetical protein); SDF32337.1 (Protein of unknown function); SDF59664.1 (Hypothetical protein); SDF59686.1 (Hypothetical protein); SDF61517.1 (Hypothetical protein); SDF64191.1 (Hypothetical protein); SDF80073.1 (Hypothetical protein); SDF94076.1 (Uncharacterized membrane protein YdjX, TVP38/TMEM64 family, SNARE-asso); SDF95674.1 (DNA-binding transcriptional activator of the SARP family); SDF96451.1 (CHAT domain-containing protein); SDG09729.1 (Hypothetical protein); SDG09756.1 (Peptidase family S41); SDG12863.1 (Transcriptional activator domain-containing protein); SDG20340.1 (Hypothetical protein); SDG17202.1 (Hypothetical protein); SDG30642.1 (Hypothetical protein); SDG30667.1 (Hypothetical protein); SDG46261.1 (DNA-binding transcriptional activator of the SARP family); SDG47341.1 (ATP-, maltotriose-and DNA-dependent transcriptional regulator MalT); SDG67217.1 (Phage-related replication protein YjqB, UPF0714/DUF867 family); SDG67479.1 (Hypothetical protein); SDG92040.1 (Hypothetical protein); SDG92744.1 (Hypothetical protein); SDG94112.1 (Hypothetical protein); SDG94221.1 (Helicase conserved C-terminal domain-containing protein); SDG89628.1 (TIR domain-containing protein); SDG98978.1 (Uncharacterized conserved protein YndB, AHSA1/START domain); SDG97602.1 (Hypothetical protein); SDH04166.1 (Lipopolysaccharide kinase (Kdo/WaaP) family protein); SDH06023.1 (Hypothetical protein); SDH23397.1 (Protein of unknown function); SDH37488.1 (Tetratricopeptide repeat-containing protein); SDH43166.1 (Hypothetical protein); SDH58853.1 (Hypothetical protein)
Mostly uncharacterized, incl. Toll/interleukin-1 receptor homology (TIR) domain, and Cell adhesion: SDF37851.1 (Hypothetical protein); SDF40133.1 (Asp-tRNAAsn/Glu-tRNAGln amidotransferase A subunit); SDF31569.1 (Lecithin:cholesterol acyltransferase); SDF31589.1 (Hypothetical protein); SDF59664.1 (Hypothetical protein); SDF59686.1 (Hypothetical protein); SDF61517.1 (Hypothetical protein); SDF64191.1 (Hypothetical protein); SDF80073.1 (Hypothetical protein); SDF94076.1 (Uncharacterized membrane protein YdjX, TVP38/TMEM64 family, SNARE-asso); SDF95674.1 (DNA-binding transcriptional activator of the SARP family); SDF96451.1 (CHAT domain-containing protein); SDG09729.1 (Hypothetical protein); SDG09756.1 (Peptidase family S41); SDG12863.1 (Transcriptional activator domain-containing protein); SDG20340.1 (Hypothetical protein); SDG17202.1 (Hypothetical protein); SDG30642.1 (Hypothetical protein); SDG30667.1 (Hypothetical protein); SDG67217.1 (Phage-related replication protein YjqB, UPF0714/DUF867 family); SDG92040.1 (Hypothetical protein); SDG92744.1 (Hypothetical protein); SDG94221.1 (Helicase conserved C-terminal domain-containing protein); SDG89628.1 (TIR domain-containing protein); SDG98978.1 (Uncharacterized conserved protein YndB, AHSA1/START domain); SDG97602.1 (Hypothetical protein); SDH04166.1 (Lipopolysaccharide kinase (Kdo/WaaP) family protein); SDH06023.1 (Hypothetical protein); SDH23397.1 (Protein of unknown function); SDH37488.1 (Tetratricopeptide repeat-containing protein); SDH43166.1 (Hypothetical protein); SDH58853.1 (Hypothetical protein)
Mostly uncharacterized, incl. Toll/interleukin-1 receptor homology (TIR) domain, and Cell adhesion: SDF37851.1 (Hypothetical protein); SDF31569.1 (Lecithin:cholesterol acyltransferase); SDF31589.1 (Hypothetical protein); SDF59664.1 (Hypothetical protein); SDF59686.1 (Hypothetical protein); SDF61517.1 (Hypothetical protein); SDF64191.1 (Hypothetical protein); SDF80073.1 (Hypothetical protein); SDF94076.1 (Uncharacterized membrane protein YdjX, TVP38/TMEM64 family, SNARE-asso); SDF96451.1 (CHAT domain-containing protein); SDG09729.1 (Hypothetical protein); SDG09756.1 (Peptidase family S41); SDG12863.1 (Transcriptional activator domain-containing protein); SDG20340.1 (Hypothetical protein); SDG67217.1 (Phage-related replication protein YjqB, UPF0714/DUF867 family); SDG92040.1 (Hypothetical protein); SDG92744.1 (Hypothetical protein); SDG94221.1 (Helicase conserved C-terminal domain-containing protein); SDG89628.1 (TIR domain-containing protein); SDG98978.1 (Uncharacterized conserved protein YndB, AHSA1/START domain); SDH04166.1 (Lipopolysaccharide kinase (Kdo/WaaP) family protein); SDH06023.1 (Hypothetical protein); SDH23397.1 (Protein of unknown function); SDH37488.1 (Tetratricopeptide repeat-containing protein); SDH43166.1 (Hypothetical protein); SDH58853.1 (Hypothetical protein)
Mostly uncharacterized, incl. Toll/interleukin-1 receptor homology (TIR) domain, and Cell adhesion: SDF37851.1 (Hypothetical protein); SDF31569.1 (Lecithin:cholesterol acyltransferase); SDF31589.1 (Hypothetical protein); SDF61517.1 (Hypothetical protein); SDF64191.1 (Hypothetical protein); SDF80073.1 (Hypothetical protein); SDF96451.1 (CHAT domain-containing protein); SDG09729.1 (Hypothetical protein); SDG09756.1 (Peptidase family S41); SDG12863.1 (Transcriptional activator domain-containing protein); SDG20340.1 (Hypothetical protein); SDG67217.1 (Phage-related replication protein YjqB, UPF0714/DUF867 family); SDG92040.1 (Hypothetical protein); SDG92744.1 (Hypothetical protein); SDG94221.1 (Helicase conserved C-terminal domain-containing protein); SDG89628.1 (TIR domain-containing protein); SDH04166.1 (Lipopolysaccharide kinase (Kdo/WaaP) family protein); SDH06023.1 (Hypothetical protein); SDH37488.1 (Tetratricopeptide repeat-containing protein); SDH43166.1 (Hypothetical protein); SDH58853.1 (Hypothetical protein)
Acyl-CoA dehydrogenase/oxidase C-terminal, and Geraniol degradation: SDG64207.1 (Hypothetical protein); SDG64226.1 (Hypothetical protein); SDG64239.1 (Acyl-CoA dehydrogenase); SDG64261.1 (enoyl-CoA hydratase); SDG64280.1 (Acyl-CoA synthetase (AMP-forming)/AMP-acid ligase II)
Mostly uncharacterized, incl. Toll/interleukin-1 receptor homology (TIR) domain, and Gamma-glutamylcyclotransferase activity: SDF37851.1 (Hypothetical protein); SDF61517.1 (Hypothetical protein); SDF64191.1 (Hypothetical protein); SDF80073.1 (Hypothetical protein); SDF96451.1 (CHAT domain-containing protein); SDG09729.1 (Hypothetical protein); SDG12863.1 (Transcriptional activator domain-containing protein); SDG20340.1 (Hypothetical protein); SDG67217.1 (Phage-related replication protein YjqB, UPF0714/DUF867 family); SDG92040.1 (Hypothetical protein); SDG92744.1 (Hypothetical protein); SDG89628.1 (TIR domain-containing protein); SDH04166.1 (Lipopolysaccharide kinase (Kdo/WaaP) family protein); SDH06023.1 (Hypothetical protein); SDH37488.1 (Tetratricopeptide repeat-containing protein); SDH58853.1 (Hypothetical protein)
Mostly uncharacterized, incl. CHAT domain, and Homoserine kinase activity: SDF37851.1 (Hypothetical protein); SDF61517.1 (Hypothetical protein); SDF64191.1 (Hypothetical protein); SDF80073.1 (Hypothetical protein); SDF96451.1 (CHAT domain-containing protein); SDG12863.1 (Transcriptional activator domain-containing protein); SDG20340.1 (Hypothetical protein); SDG92744.1 (Hypothetical protein); SDH04166.1 (Lipopolysaccharide kinase (Kdo/WaaP) family protein); SDH37488.1 (Tetratricopeptide repeat-containing protein); SDH58853.1 (Hypothetical protein)
Mixed, incl. CHAT domain, and Bacterial transcriptional activator domain: SDF61517.1 (Hypothetical protein); SDF64191.1 (Hypothetical protein); SDF96451.1 (CHAT domain-containing protein); SDG12863.1 (Transcriptional activator domain-containing protein); SDG20340.1 (Hypothetical protein); SDG92744.1 (Hypothetical protein)
Mixed, incl. Homoserine kinase activity, and Cell adhesion: SDF37851.1 (Hypothetical protein); SDF80073.1 (Hypothetical protein); SDH04166.1 (Lipopolysaccharide kinase (Kdo/WaaP) family protein); SDH37488.1 (Tetratricopeptide repeat-containing protein); SDH58853.1 (Hypothetical protein)
Mixed, incl. Domain of unknown function DUF4142, and Domain of unknown function DUF1996: SDF41794.1 (Protein of unknown function); SDF77341.1 (Hypothetical protein); SDF77362.1 (SWIM zinc finger); SDF83341.1 (Histidinol-phosphate/aromatic aminotransferase or cobyric acid decarbo); SDF83368.1 (Protein of unknown function); SDF83392.1 (Tetratricopeptide repeat-containing protein); SDF83410.1 (ABC-type nickel/cobalt efflux system, permease component RcnA); SDF93289.1 (Hypothetical protein); SDF94053.1 (TROVE domain-containing protein); SDG08447.1 (Ricin-type beta-trefoil lectin domain-containing protein); SDG31552.1 (Nucleotide-binding universal stress protein, UspA family); SDG55548.1 (Streptogrisin D); SDH04446.1 (Predicted outer membrane protein); SDH04469.1 (Protein of unknown function); SDH04491.1 (Alginate lyase); SDH12311.1 (Protein of unknown function); SDH24925.1 (NAD+ diphosphatase)
Domain of unknown function DUF4142, and Domain of unknown function DUF1996: SDF41794.1 (Protein of unknown function); SDG31552.1 (Nucleotide-binding universal stress protein, UspA family); SDG55548.1 (Streptogrisin D); SDH04446.1 (Predicted outer membrane protein); SDH04469.1 (Protein of unknown function); SDH12311.1 (Protein of unknown function)
Mixed, incl. Nickel cation transport, and SWIM zinc finger: SDF77341.1 (Hypothetical protein); SDF77362.1 (SWIM zinc finger); SDF83341.1 (Histidinol-phosphate/aromatic aminotransferase or cobyric acid decarbo); SDF83368.1 (Protein of unknown function); SDF83392.1 (Tetratricopeptide repeat-containing protein); SDF83410.1 (ABC-type nickel/cobalt efflux system, permease component RcnA); SDH24925.1 (NAD+ diphosphatase)
Uncharacterized: SDF63194.1 (Hypothetical protein); SDF63216.1 (Hypothetical protein); SDF63242.1 (Hypothetical protein); SDF63264.1 (Hypothetical protein); SDF63279.1 (Hypothetical protein); SDF63298.1 (Hypothetical protein)
Von Willebrand factor, type A, and Bacterial extracellular solute-binding protein: SDF31360.1 (Multiple sugar transport system substrate-binding protein); SDF31379.1 (Mg-chelatase subunit ChlD); SDF31432.1 (Hypothetical protein); SDF31442.1 (Magnesium chelatase subunit I); SDF31475.1 (Uncharacterized protein, contains von Willebrand factor type A (vWA) d)
Mixed, incl. Uncharacterized protein YhaN, AAA domain, and Calcineurin-like phosphoesterase superfamily domain: SDG20474.1 (DNA repair exonuclease SbcCD nuclease subunit); SDG20493.1 (Uncharacterized protein YhaN); SDG20520.1 (Helix-turn-helix domain-containing protein); SDG87326.1 (N-hydroxyarylamine O-acetyltransferase); SDG87350.1 (Uncharacterized conserved protein YecE, DUF72 family); SDG87382.1 (RecF/RecN/SMC N terminal domain-containing protein); SDG87402.1 (Hypothetical protein); SDG87418.1 (Calcineurin-like phosphoesterase); SDG87440.1 (AAA domain-containing protein); SDG87457.1 (Hypothetical protein); SDG87553.1 (Hypothetical protein); SDG87573.1 (Transcriptional regulator, contains XRE-family HTH domain)
Mixed, incl. Uncharacterized protein YhaN, AAA domain, and AAA domain: SDG87382.1 (RecF/RecN/SMC N terminal domain-containing protein); SDG87402.1 (Hypothetical protein); SDG87418.1 (Calcineurin-like phosphoesterase); SDG87440.1 (AAA domain-containing protein); SDG87457.1 (Hypothetical protein)
Acyl-CoA dehydrogenase, C-terminal domain, and CoA-transferase family III: SDG70785.1 (Crotonobetainyl-CoA:carnitine CoA-transferase CaiB); SDG70801.1 (acyl-CoA dehydrogenase); SDG70817.1 (Hypothetical protein); SDG70857.1 (3-oxoacyl-[acyl-carrier protein] reductase/hypothetical protein); SDG70872.1 (Hypothetical protein)
Mixed, incl. Transmembrane signaling receptor activity, and Polyketide cyclase / dehydrase and lipid transport: SDG06868.1 (Hypothetical protein); SDG06888.1 (Hypothetical protein); SDG06903.1 (NAD(P)-dependent dehydrogenase, short-chain alcohol dehydrogenase fami); SDG06922.1 (Sulfotransferase family protein); SDG06939.1 (Protein of unknown function)
Mixed, incl. Biosynthesis of type II polyketide products, and SnoaL-like domain: SDF73066.1 (Hypothetical protein); SDG11693.1 (Transcriptional regulator, TetR family); SDG11715.1 (Ketosteroid isomerase-related protein); SDG11735.1 (Phosphotransferase enzyme family protein); SDH10563.1 (Cyclase); SDH10583.1 (Quinol monooxygenase YgiN); SDH10606.1 (alpha-methylacyl-CoA racemase)
Mixed, incl. Aldehyde dehydrogenase, cysteine active site, and GAF domain: SDF37237.1 (Hypothetical protein); SDF37263.1 (Hypothetical protein); SDF37275.1 (Aldehyde dehydrogenase); SDF37301.1 (Hypothetical protein); SDF37318.1 (Hypothetical protein)
Mixed, incl. Protein of unknown function DUF2975, and MftR, C-terminal: SDF92261.1 (Putative transcriptional regulator); SDF92276.1 (Protein of unknown function); SDF92296.1 (Transcriptional regulator, TetR family); SDG19442.1 (Protein of unknown function); SDG31149.1 (Transcriptional regulator, TetR family); SDG31170.1 (Hypothetical protein)
Mostly uncharacterized, incl. Helix-turn-helix domain, and TPR repeat: SDF33606.1 (Tetratricopeptide repeat-containing protein); SDF33630.1 (Protein of unknown function); SDF36005.1 (Helix-turn-helix domain-containing protein); SDF39233.1 (Hypothetical protein); SDF42087.1 (SMI1 / KNR4 family (SUKH-1)); SDF64341.1 (Helix-turn-helix domain-containing protein); SDF64360.1 (Helix-turn-helix domain-containing protein); SDF64380.1 (Hypothetical protein); SDF64404.1 (Helix-turn-helix domain-containing protein); SDF64426.1 (Phosphoglycolate phosphatase, HAD superfamily); SDF64446.1 (Hypothetical protein); SDF73238.1 (TIR domain-containing protein); SDF79590.1 (Hypothetical protein); SDF79715.1 (Transcriptional regulator, contains XRE-family HTH domain); SDF96598.1 (Dehydrogenase (flavoprotein)); SDF96641.1 (Hypothetical protein); SDF96699.1 (Hypothetical protein); SDF96732.1 (Hypothetical protein); SDF96771.1 (Diguanylate cyclase (GGDEF) domain-containing protein); SDF96822.1 (NB-ARC domain-containing protein); SDF96875.1 (Tetratricopeptide repeat-containing protein); SDF96924.1 (Hypothetical protein); SDF96958.1 (DNA-binding transcriptional activator of the SARP family); SDG30504.1 (WD40 repeat); SDG37325.1 (Hypothetical protein); SDG31753.1 (Subtilase family protein); SDG31762.1 (Zn-dependent protease with chaperone function); SDG31785.1 (Hypothetical protein); SDG79131.1 (DivIVA domain-containing protein); SDG87474.1 (PE family protein); SDG87500.1 (Protein of unknown function); SDG87517.1 (PPE-repeat protein); SDG87534.1 (EspG family protein); SDH33385.1 (FADH2 O2-dependent halogenase); SDH33411.1 (Phosphopantetheine attachment site); SDH33464.1 (Surfactin synthase thioesterase subunit); SDH33492.1 (Hypothetical protein); SDH33515.1 (Predicted arabinose efflux permease, MFS family); SDH33579.1 (Putative drug exporter of the RND superfamily); SDH33611.1 (Hypothetical protein); SDH33633.1 (Regulatory protein, arsR family); SDH33659.1 (Hypothetical protein); SDH33683.1 (Protein of unknown function); SDH33705.1 (Transcriptional regulator, contains XRE-family HTH domain); SDH32041.1 (Cellulose binding domain-containing protein); SDH35391.1 (Flavoprotein); SDH35404.1 (Helix-turn-helix domain-containing protein); SDH35431.1 (Hypothetical protein); SDH57746.1 (Hypothetical protein)
